EMBL GEMs Calothrix rhizosoleniae SC01, a genome-scale metabolic model of Calothrix rhizosoleniae SC01: subsystems with one or two reactions
The model file names no subsystems; reactions are grouped by the subsystem or pathway that their identifiers have in BiGG, VMH, KEGG or MetaCyc, so a group may be only a fragment of its pathway.

1. Acyl-CoA dehydrogenase (hexanoyl-CoA), EC 1.3.1.44
   H+ + Trans-Hex-2-enoyl-CoA + Nicotinamide adenine dinucleotide - reduced -> Hexanoyl-CoA (n-C6:0CoA) + Nicotinamide adenine dinucleotide  (cytosol)
   Genes: WP_088241761.1
2. Fatty acid  CoA ligase  tetradecanoate
   ATP + Coenzyme A + Tetradecanoate (n-C14:0) -> AMP + Diphosphate + Tetradecanoyl-CoA (n-C14:0CoA)  (cytosol)
   Genes: WP_088242309.1 or WP_088242931.1
Subsystem: Fatty Acid Degradation

1. Deoxycytidine kinase, EC 2.7.1.145, 2.7.1.213, 2.7.1.74
   ATP + Deoxycytidine -> ADP + DCMP + H+  (cytosol)
2. Uricase, EC 1.7.3.3
   2 H2O + O2 + Urate -> Allantoin + CO2 + Hydrogen peroxide  (cytosol)
Subsystem: Nucleotides and nucleic acids

1. Adenylate kinase (d form)
   DAMP + DATP <-> 2 DADP  (cytosol)
   Genes: WP_088243589.1
2. Sulfate adenylyltransferase, EC 2.7.7.4
   ATP + H+ + Sulfate -> Adenosine 5'-phosphosulfate + Diphosphate  (cytosol)
   Genes: WP_088239911.1 or WP_088240326.1
Subsystem: Nucleotides

1. 4 amino 5 hydroxymethyl 2 methylpyrimidine synthetase
   5-amino-1-(5-phospho-D-ribosyl)imidazole + 2 H+ -> 4-Amino-5-hydroxymethyl-2-methylpyrimidine + Glycolaldehyde + Phosphate  (cytosol)
   Genes: WP_088243568.1
Subsystem: Thiamine metabolism

1. Phosphoribosylaminoimidazole carboxylase, EC 4.1.1.21
   5-amino-1-(5-phospho-D-ribosyl)imidazole + CO2 <-> 5-amino-1-(5-phospho-D-ribosyl)imidazole-4-carboxylate + H+  (cytosol)
   Genes: WP_088240930.1 and WP_088243182.1
Subsystem: IMP Biosynthesis

1. Alcohol dehydrogenase  glycerol  NADP, EC 1.1.1.72
   D-Glyceraldehyde + H+ + Nicotinamide adenine dinucleotide phosphate - reduced -> Glycerol + Nicotinamide adenine dinucleotide phosphate  (cytosol)
   Genes: WP_088240082.1 or WP_088243856.1
2. D-Glyceraldehyde dehydrogenase, EC 1.2.1.3
   D-Glyceraldehyde + H2O + Nicotinamide adenine dinucleotide -> (R)-Glycerate + 2 H+ + Nicotinamide adenine dinucleotide - reduced  (cytosol)
   Genes: WP_088239571.1 or WP_088239826.1
Subsystem: Glycerolipid metabolism

1. Aldehyde dehydrogenase  formaldehyde  NAD, EC 1.2.1.46
   Formaldehyde + H2O + Nicotinamide adenine dinucleotide -> Formate + 2 H+ + Nicotinamide adenine dinucleotide - reduced  (cytosol)
   Genes: WP_088239826.1
Subsystem: Redox Metabolism

1. Aldehyde dehydrogenase (indole-3-acetaldehyde, NAD), EC 1.2.1.3
   H2O + Nicotinamide adenine dinucleotide + Indole 3 acetaldehyde -> 2 H+ + Nicotinamide adenine dinucleotide - reduced + Indole 3 acetate  (cytosol)
   Genes: WP_088239571.1
2. Tryptophan transaminase, EC 2.6.1.27
   2-Oxoglutarate + L-Tryptophan <-> L-Glutamate + Indolepyruvate  (cytosol)
   Genes: WP_088239399.1 or WP_088241869.1
Subsystem: Tryptophan metabolism

1. S-adenosylmethione:2-demthylmenaquinone methyltransferase (menaquinone 8)
   2-Demethylmenaquinone 8 + S-Adenosyl-L-methionine + H+ -> S-Adenosyl-L-homocysteine + Menaquinol 8  (cytosol)
   Genes: WP_088239692.1
Subsystem: Ubiquinone Biosynthesis

1. Adenosine 5'-phosphosulfate reductase;, EC 1.8.4.10
   Adenosine 5'-phosphosulfate + Reduced thioredoxin -> AMP + 2 H+ + Sulfite + Oxidized thioredoxin  (cytosol)
   Genes: WP_088240309.1
2. Metanesulfonate reductase  NADPH2, EC 1.8.2.2
   3 H2O + 3 Nicotinamide adenine dinucleotide phosphate + Methanethiol <-> 4 H+ + Methanesulfonate + 3 Nicotinamide adenine dinucleotide phosphate - reduced  (cytosol)
Subsystem: Sulfur metabolism

1. Arginase, EC 3.5.3.1
   L-Arginine + H2O -> Ornithine + Urea  (cytosol)
   Genes: WP_088240739.1
Subsystem: Urea cycle/amino group metabolism

1. Betaine-aldehyde dehydrogenase, EC 1.2.1.8
   Betaine aldehyde + H2O + Nicotinamide adenine dinucleotide phosphate -> Glycine betaine + 2 H+ + Nicotinamide adenine dinucleotide phosphate - reduced  (cytosol)
   Genes: WP_088243355.1
Subsystem: Alternate Carbon and Nitrogen source, Amines and Polyamines Metabolism

1. Cyanophycinase
   2 H2O + Cyanophycin (multi-Larginyl-poli [L--aspartic acid]) polimer (n+2) -> L-Arginine + L-Aspartate + Cyanophycin (multi-Larginyl-poli [L--aspartic acid]) polimer (n)  (cytosol)
   Genes: WP_088243625.1
2. Cyanophycin sinthetase
   L-Arginine + L-Aspartate + 2 ATP + Cyanophycin (multi-Larginyl-poli [L--aspartic acid]) polimer (n) -> 2 ADP + 2 H+ + 2 Phosphate + Cyanophycin (multi-Larginyl-poli [L--aspartic acid]) polimer (n+2)  (cytosol)
   Genes: WP_088243624.1
Subsystem: cyanophycin metabolism

1. DCMP deaminase, EC 3.5.4.12
   DCMP + H+ + H2O <-> DUMP + Ammonium  (cytosol)
   Genes: WP_088243591.1
2. Pyruvate kinase(5), EC 2.7.1.40
   H+ + IDP + Phosphoenolpyruvate -> ITP + Pyruvate  (cytosol)
   Genes: WP_088242826.1
Subsystem: Pyrimidine metabolism

1. Dihydroneopterin aldolase
   Dihydroneopterin -> Glycolaldehyde + 2 Amino 4 hydroxy 6 hydroxymethyl 7 8 dihydropteridine  (cytosol)
   Genes: WP_088243033.1
Subsystem: Folate biosynthesis

1. Decaprenyl synthase, EC 2.5.1.91
   Farnesyl diphosphate + 7 Isopentenyl diphosphate -> 7 Diphosphate + All trans Decaprenyl diphosphate  (cytosol)
   Genes: WP_088240953.1
2. Undecaprenyl-diphosphate synthase
   Isopentenyl diphosphate + All trans Decaprenyl diphosphate -> Diphosphate + Undecaprenyl diphosphate  (cytosol)
   Genes: WP_088240953.1
Subsystem: Polyprenyl Metabolism

1. FAS200
   3 H+ + Malonyl-CoA + 2 Nicotinamide adenine dinucleotide phosphate - reduced + Octadecanoate (n-C18:0) -> CO2 + Coenzyme A + H2O + 2 Nicotinamide adenine dinucleotide phosphate + Arachidic acid  (cytosol)
Subsystem: Fatty Acid Metabolism

1. Quinon:iron(III) oxidoreductase
   2 Fe3+ [extracellular space] + Ubiquinol [cytosol] -> 2 Fe2+ [extracellular space] + 2 H+ [extracellular space] + Ubiquinone [cytosol]
2. NADH dehydrogenase
   3 H+ [cytosol] + Nicotinamide adenine dinucleotide - reduced [cytosol] + Ubiquinone [cytosol] -> Nicotinamide adenine dinucleotide [cytosol] + 2 H+ [extracellular space] + Ubiquinol [cytosol]
   Genes: WP_088240443.1
Subsystem: Energy Metabolism

1. FRD5, EC 1.3.99.1
   Fumarate + Menaquinol 6 -> Succinate + Menaquinone 6  (cytosol)
2. Pyruvate dehydrogenase (dihydrolipoamide dehydrogenase) reversible, EC 1.8.1.4
   Nicotinamide adenine dinucleotide + Dihydrolipoamide -> H+ + Nicotinamide adenine dinucleotide - reduced + Lipoamide  (cytosol)
   Genes: WP_088241034.1 or WP_088241367.1
Subsystem: TCA cycle

1. GADktpp, EC 1.1.99.3
   Flavin adenine dinucleotide oxidized [cytosol] + D-Gluconate [periplasm] <-> Flavin adenine dinucleotide reduced [cytosol] + 2-Dehydro-D-gluconate [periplasm]
Subsystem: Glycolysis

1. Beta-glucuronidase (tryptophanyl)
   H2O + Tryptophanyl-beta-D-glucuronide -> D-Glucuronate + H+ + L-Tryptophan  (cytosol)
2. Glucuronosyltransferase (tryptophanyl)
   L-Tryptophan + UDP-D-glucuronate <-> UDP + Tryptophanyl-beta-D-glucuronide  (cytosol)
Subsystem: Galactose metabolism

1. 4-aminobutyrate/glutamate antiport
   4-Aminobutanoate [cytosol] + L-Glutamate [extracellular space] <-> L-Glutamate [cytosol] + 4-Aminobutanoate [extracellular space]
Subsystem: Putative Transporters

1. Glyoxalase I; Ni-dependent, EC 4.4.1.5
   (R)-S-Lactoylglutathione <-> Reduced glutathione + Methylglyoxal  (cytosol)
   Genes: WP_088240151.1
2. Phosphoribulokinase, EC 2.7.1.19
   ATP + D-Ribulose 5-phosphate -> ADP + H+ + D-Ribulose 1,5-bisphosphate  (cytosol)
   Genes: WP_088241121.1
Subsystem: Calvin cycle/Pentose phosphate pathway

1. Glutathione hydralase (periplasmic), EC 3.4.19, 3.4.19.13
   Reduced glutathione + H2O -> Cys-Gly + L-Glutamate  (cytosol)
   Genes: WP_088241311.1
2. 5-Oxoproline amidohydrolase (ATP-hydrolysing) (ir), EC 3.5.2.9
   ATP + 2 H2O + 5-Oxoproline -> ADP + L-Glutamate + H+ + Phosphate  (cytosol)
   Genes: WP_088240997.1 or WP_088242624.1
Subsystem: Glutathione metabolism

1. HCO3 equilibration reaction, EC 4.2.1.1
   CO2 + H2O <-> H+ + Bicarbonate  (cytosol)
   Genes: WP_088242788.1 (can also be spontaneous)
Subsystem: Butanoate metabolism

1. B-ketoacyl synthetase (palmitate, n-C16:0), EC 2.3.1.85
   Acetyl-CoA + 20 H+ + 7 Malonyl-CoA + 14 Nicotinamide adenine dinucleotide phosphate - reduced -> 7 CO2 + 8 Coenzyme A + 6 H2O + Hexadecanoate (n-C16:0) + 14 Nicotinamide adenine dinucleotide phosphate  (cytosol)
   Genes: WP_088242306.1 and WP_088242513.1
Subsystem: Fatty acid elongation

1. Potassium transport out via proton antiport
   Potassium [cytosol] + H+ [extracellular space] -> H+ [cytosol] + Potassium [extracellular space]
   Genes: WP_088240002.1
Subsystem: Channel-type facilitator

1. Lactate dehydrogenase
   Menaquinol 8 + 2 Pyruvate + Dihydrolipoyl carrier protein LarG <-> 2 D-Lactate + Menaquinone 8 + Lipoyl carrier protein LarG  (cytosol)
Subsystem: Anaplerotic Pathway

1. Alpha glucosidase, EC 3.2.1.20
   H2O + Maltose -> 2 D-Glucose  (cytosol)
   Genes: WP_088240691.1
Subsystem: Starch and sucrose metabolism

1. Mehler reaction, EC 1.6.3.2
   H+ + Nicotinamide adenine dinucleotide phosphate - reduced + 0.5 O2 -> H2O + Nicotinamide adenine dinucleotide phosphate  (cytosol)
   Genes: WP_088242694.1 or WP_088242695.1
2. Succinate dehydrogenase (periplasm)
   Succinate [cytosol] + Plastoquinone [periplasm] -> Fumarate [cytosol] + Plastoquinol [periplasm]
   Genes: WP_088240198.1 and WP_088243109.1
Subsystem: Photosynthesis

1. Myo Inositol 1 phosphate synthase, EC 5.5.1.4
   D-Glucose 6-phosphate -> 1D-myo-Inositol 1-phosphate  (cytosol)
   Genes: WP_088241830.1
Subsystem: Inositol phosphate metabolism

1. Methylmalonate-semialdehyde dehydrogenase (propanol), EC 1.2.1.87
   Coenzyme A + Nicotinamide adenine dinucleotide + Propanal <-> H+ + Nicotinamide adenine dinucleotide - reduced + Propanoyl-CoA  (cytosol)
Subsystem: 1 2 Propanediol Catabolism

1. Mannitol dehydrogenase (fructose), EC 1.1.1.67
   Nicotinamide adenine dinucleotide + D-Mannitol -> D-Fructose + H+ + Nicotinamide adenine dinucleotide - reduced  (cytosol)
   Genes: WP_088243471.1
2. Mannitol dehydrogenase, EC 1.1.1.255
   Nicotinamide adenine dinucleotide + D-Mannitol <-> H+ + D-Mannose + Nicotinamide adenine dinucleotide - reduced  (cytosol)
   Genes: WP_088243471.1
Subsystem: Mannitol Metabolism

1. NADPHQR
   H+ + Nicotinamide adenine dinucleotide phosphate - reduced + Menaquinone 6 -> Nicotinamide adenine dinucleotide phosphate + Menaquinol 6  (cytosol)
   Genes: WP_088242674.1
Subsystem: Respiratory chain

1. Nicotinate-mononucleotide adenylyltransferase, EC 6.3.5.1
   ATP + Deamino-NAD+ + L-Glutamine + H2O -> AMP + L-Glutamate + H+ + Nicotinamide adenine dinucleotide + Diphosphate  (cytosol)
   Genes: WP_088241813.1
2. Purine nucleoside phosphorylase, EC 2.4.2.1
   Phosphate + N Ribosylnicotinamide C11H15N2O5 <-> H+ + Nicotinamide + Alpha-D-Ribose 1-phosphate  (cytosol)
Subsystem: NAD Metabolism

1. NAPRTase, EC 2.4.2.11
   H+ + Nicotinate + 5-Phospho-alpha-D-ribose 1-diphosphate -> Nicotinate D-ribonucleotide + Diphosphate  (cytosol)
   Genes: WP_088241809.1
Subsystem: Nicotinate and nicotinamide metabolism

1. Nucleoside diphosphate kinase  ATPIDP, EC 2.7.4.6
   ATP + IDP -> ADP + ITP  (cytosol)
   Genes: WP_088240352.1
Subsystem: Purine metabolism

1. Nucleoside-triphosphatase (ATP), EC 3.6.4.9
   ATP + H2O -> ADP + H+ + Phosphate  (cytosol)
   Genes: WP_088240319.1 or WP_088240470.1 or WP_088240948.1 or WP_088241025.1
2. ATP maintenance requirement, EC 3.6.1.15, 3.6.1.3, 3.6.1.5
   ATP + H2O -> ADP + H+ + Phosphate  (cytosol)
   Genes: none (spontaneous)
Subsystem: Biomass and maintenance functions

1. NTRARz
   Nitrate + Reduced thioredoxin -> H2O + Nitrite + Oxidized thioredoxin  (cytosol)
   Genes: WP_088242918.1
Subsystem: Nitrite metabolism

1. Oxalate decarboxylase, EC 4.1.1.2
   H+ + Oxalate -> CO2 + Formate  (cytosol)
   Genes: WP_088240586.1
Subsystem: Photorespiration/Glyoxylate Degredation

1. Phenylacetic acid transport via outer membrane porin
   Phenylacetic acid [extracellular space] <-> Phenylacetic acid [periplasm]
   Genes: WP_088242193.1
Subsystem: Aromatic Acid Breakdown

1. Pyruvate dehydrogenase (lipoamide), EC 1.2.4.1
   H+ + Pyruvate + Lipoamide -> CO2 + S-Acetyldihydrolipoamide  (cytosol)
   Genes: WP_088241034.1 or WP_088243617.1
2. Pyruvate dehydrogenase (dihydrolipoamide) reversible, EC 2.3.1.12
   Coenzyme A + S-Acetyldihydrolipoamide <-> Acetyl-CoA + Dihydrolipoamide  (cytosol)
   Genes: WP_088240529.1
Subsystem: Gluconeogenesis

1. Propionyl-CoA carboxylase, EC 6.4.1.3
   ATP + Bicarbonate + Propanoyl-CoA -> ADP + H+ + (S)-Methylmalonyl-CoA + Phosphate  (cytosol)
Subsystem: Propanoate metabolism

1. Polyphosphate kinase
   ATP + Diphosphate -> ADP + Inorganic triphosphate  (cytosol)
   Genes: WP_088239789.1 or WP_088241378.1
2. Polyphosphate kinase
   ATP + Phosphate -> ADP + Diphosphate  (cytosol)
   Genes: WP_088239789.1
Subsystem: Respiration

1. Pyridoxine oxidase, EC 1.4.3.5
   O2 + Pyridoxine -> Hydrogen peroxide + Pyridoxal  (cytosol)
   Genes: WP_088239907.1 or WP_088240350.1 or WP_088241501.1
Subsystem: Vitamin B6 metabolism

1. Pyridoxal oxidase, EC 1.4.3.5
   2 Hydrogen peroxide + Pyridoxamine -> 2 H2O + Ammonium + 0.5 O2 + Pyridoxal  (cytosol)
   Genes: WP_088240350.1
Subsystem: Pyridoxine Metabolism

1. Ribulose-bisphosphate carboxylase, EC 4.1.1.39
   O2 + D-Ribulose 1,5-bisphosphate -> 2-Phosphoglycolate + 3-Phospho-D-glycerate + 2 H+  (cytosol)
   Genes: WP_088240561.1 and WP_088240563.1
Subsystem: Carbon fixation

1. D sorbitol transport in via proton symport
   H+ [extracellular space] + D-Sorbitol [extracellular space] -> H+ [cytosol] + D-Sorbitol [cytosol]
Subsystem: Secondary transporters

1. Sucrose phosphate synthase, EC 2.4.1.14
   D-Fructose 6-phosphate + UDPglucose -> H+ + Sucrose 6-phosphate + UDP  (cytosol)
   Genes: WP_088240614.1
2. Sucrose-phosphate phosphatase, EC 3.1.3.24
   H2O + Sucrose 6-phosphate -> Phosphate + Sucrose  (cytosol)
   Genes: WP_088241526.1
Subsystem: Glycogen and sucrose metabolism

1. Ferredoxin-sulfite reductase, EC 1.8.7.1
   8 H+ + Sulfite + 6 Reduced ferredoxin -> 3 H2O + Hydrogen sulfide + 6 Oxidized ferredoxin  (cytosol)
   Genes: WP_088241291.1
Subsystem: Sulfur Cysteine and methionine metabolism

1. DTDP-4-dehydrorhamnose reductase, EC 1.1.1.133
   DTDP-L-rhamnose + Nicotinamide adenine dinucleotide phosphate <-> DTDP-4-dehydro-6-deoxy-L-mannose + H+ + Nicotinamide adenine dinucleotide phosphate - reduced  (cytosol)
   Genes: WP_088239970.1
Subsystem: Lipopolysaccharide biosynthesis

1. Hydrogen peroxide reductase (thioredoxin), EC 1.11.1.16
   Hydrogen peroxide + Reduced thioredoxin -> 2 H2O + Oxidized thioredoxin  (cytosol)
   Genes: (WP_088240074.1 and WP_088242918.1) or (WP_088240808.1 and WP_088241538.1) or (WP_088241538.1 and WP_088243924.1)
Subsystem: Cofactor and Prosthetic Group Metabolism

1. UDP-N-acetyl-D-glucosamine 2-epimerase (Hydrolysis), EC 5.1.3.7
   H2O + UDP-N-acetyl-D-glucosamine -> N-Acetyl-D-mannosamine + H+ + UDP  (cytosol)
   Genes: WP_088239539.1
Subsystem: Aminosugar metabolism

1. Xylanase (endo-acting) (extracellular)
   H2O + Xylan (12 backbone units, 3 glcur side chain) -> Xylan (4 backbone units, 1 glcur side chain) + Xylan (8 backbone units, 2 glcur side chain)  (extracellular space)
   Genes: WP_088240330.1
2. Xylanase (endo-acting) (extracellular)
   H2O + Xylan (8 backbone units, 2 glcur side chain) -> 2 Xylan (4 backbone units, 1 glcur side chain)  (extracellular space)
   Genes: WP_088240330.1
Subsystem: Xylan Metabolism